Pathway: Mannose type O-glycan biosynthesis - Plantactinospora sp. BB1
KEGG pathway plat00515
Organism: Plantactinospora sp. BB1 (Prokaryotes > Bacteria > Actinomycetota > Plantactinospora)
Projected from a reference pathway through KEGG orthologs, so not all of it need apply to this organism.
Class: Metabolism > Glycan biosynthesis and metabolism

Reactions:
Dolichyl phosphate D-mannose + [Protein]-L-serine => (Man)1 (Ser/Thr)1. Dolichyl phosphate D-mannose + [Protein]-L-serine <=> Dolichyl phosphate + G13027 (R07620, EC 2.4.1.109). Catalysed by dolichyl-phosphate-mannose-protein mannosyltransferase: C6W10_09285.
